2-deoxy-D-ribose 1-phosphate degradation in Peptoanaerobacter stomatis

Class: Carbohydrate degradation. Proteins placed by automatic annotation (unreviewed entries).

Sub-pathway: D-glyceraldehyde 3-phosphate and acetaldehyde from 2-deoxy-alpha-D-ribose 1-phosphate
Step 2 of 2: deoxyribose-phosphate aldolase (EC 4.1.2.4). Genes: deoC (HMPREF1143_1416, J5WSP0)
  2-deoxy-D-ribose 5-phosphate = D-glyceraldehyde 3-phosphate + acetaldehyde [RHEA:12821]
